FoF1-type ATP synthase in Pelodictyon luteolum DSM 273

Genome GCF_000012485.1 (Chlorobiota); 9 of 12 orthologous groups present.

- AtpA, FoF1-type ATP synthase, alpha subunit (COG0056; EC 7.1.2.2): PLUT_RS05580 (WP_011357804.1, 511 aa), PLUT_RS10270 (WP_011358697.1, 526 aa)
- AtpD, FoF1-type ATP synthase, beta subunit (COG0055; EC 7.1.2.2): PLUT_RS00105 (WP_041463700.1, 462 aa), PLUT_RS05545 (WP_011357797.1, 468 aa)
- AtpG, FoF1-type ATP synthase, gamma subunit (COG0224; EC 7.1.2.2): PLUT_RS05585 (WP_011357805.1, 303 aa), PLUT_RS10265 (WP_011358696.1, 290 aa)
- AtpH, FoF1-type ATP synthase, delta subunit (COG0712; EC 7.1.2.2): PLUT_RS10825 (WP_011358807.1, 181 aa)
- AtpC, FoF1-type ATP synthase, epsilon subunit (COG0355; EC 7.1.2.2): PLUT_RS00100 (WP_011356788.1, 88 aa), PLUT_RS05550 (WP_011357798.1, 129 aa)
- AtpB, FoF1-type ATP synthase, membrane subunit a (COG0356; EC 7.1.2.2): PLUT_RS05565 (WP_011357801.1, 223 aa), PLUT_RS10840 (WP_011358810.1, 341 aa)
- AtpF, FoF1-type ATP synthase, membrane subunit b or b' (COG0711; EC 7.1.2.2): PLUT_RS05575 (WP_011357803.1, 264 aa), PLUT_RS10830 (WP_011358808.1, 175 aa)
- AtpE, FoF1-type ATP synthase, membrane subunit c/Archaeal/vacuolar-type H+-ATPase, subunit K (COG0636; EC 7.1.2.2): PLUT_RS05570 (WP_011357802.1, 93 aa), PLUT_RS10835 (WP_011358809.1, 75 aa)
- AtpR, Na+-translocating membrane ATPase (N-ATPase) assembly subunit AtpR (COG5757; EC 7.1.2.2): PLUT_RS05560 (WP_011357800.1, 101 aa)
Not found in this genome: AtpI (COG3312), AtpZ (COG5336), Atp1 (COG5756)
